Urea cycle in Anas platyrhynchos

Class: Nitrogen metabolism. Proteins placed by automatic annotation (unreviewed entries).

Sub-pathway: L-ornithine and urea from L-arginine
Step 1 of 1: arginase (EC 3.5.3.1). Genes: Anapl_07131 (R0JPH7)
  L-arginine + H2O = urea + L-ornithine [RHEA:20569]

Not placed at a step:
Other members. Genes: Anapl_12287 (R0LHQ3)
